Organism: Arabidopsis thaliana
Source: MapMan bin assignment (MapMan store resource 532)

Genes assigned to this bin (4):
APO2 APO4 APO1 APO3

MapMan bin: RNA processing > organelle machinery > pre-RNA splicing > plastidial RNA splicing > organelle RNA splicing factor (APO)
Identifier: 16.6.1.1.20
Parent bin: RNA processing > organelle machinery > pre-RNA splicing > plastidial RNA splicing
